Spermidine biosynthesis in Streptomyces luteoverticillatus

Class: Amine and polyamine biosynthesis. Proteins placed by automatic annotation (unreviewed entries).

Sub-pathway: spermidine from putrescine
Step 1 of 1: spermidine synthase (EC 2.5.1.16). Genes: speE (EKH77_15290, A0A3S9PJ93)
  S-adenosyl 3-(methylsulfanyl)propylamine + putrescine = S-methyl-5'-thioadenosine + spermidine + H(+) [RHEA:12721]
